Aromatic Compounds Degradation, B Ketoadipate pathway in Labrenzia suaedae DSM 22153
Subsystem of EMBL GEMs Labrenzia suaedae DSM 22153, a genome-scale metabolic model of Labrenzia suaedae DSM 22153. It holds 13 reactions and 11 genes.
The model file names no subsystems; reactions are grouped by the subsystem or pathway that their identifiers have in BiGG, VMH, KEGG or MetaCyc, so a group may be only a fragment of its pathway.

1. 4-Coumarate:Coa Ligase (AMP-Forming), EC 6.2.1.12
   ATP + CoA + Trans 4 Hydroxycinnamate → AMP + Diphosphate + P coumaroyl CoA C30H38N7O18P3S1  (cytosol)
   Genes: WP_073013957.1

2. Enoyl CoA hydratasealdolase
   H2O + P coumaroyl CoA C30H38N7O18P3S1 → Acetyl-CoA + 4-Hydroxybenzaldehyde  (cytosol)

3. 4 hydroxybenzoate NADPHoxygen oxidoreductase  3 hydroxylating, EC 1.14.13.33
   4-Hydroxybenzoate + H+ + NADPH + O2 → H2O + NADP+ + 3,4-Dihydroxybenzoate  (cytosol)
   Genes: WP_073014324.1

4. Protocatechuate 3 4 dioxygenase, EC 1.13.11.3
   O2 + 3,4-Dihydroxybenzoate → 2 H+ + Cis,cis-Butadiene-1,2,4-tricarboxylate  (cytosol)
   Genes: WP_073014321.1 and WP_073014322.1

5. MUCCY kt, EC 5.5.1.2
   H+ + Cis,cis-Butadiene-1,2,4-tricarboxylate → 4-Carboxymuconolactone  (cytosol)
   Genes: WP_073014323.1

6. 4CMLCL kt, EC 4.1.1.44
   H+ + 4-Carboxymuconolactone → CO2 + 5-Oxo-4,5-dihydrofuran-2-acetate  (cytosol)
   Genes: WP_073014320.1

7. 3-oxoadipate enol-lactone hydrolase, EC 3.1.1.24
   H2O + 5-Oxo-4,5-dihydrofuran-2-acetate → H+ + 3-Oxoadipate  (cytosol)
   Genes: WP_073014319.1

8. 3-oxoadipate CoA-transferase, EC 2.8.3.6
   Succinyl-CoA + 3-Oxoadipate → 3-Oxoadipyl-CoA + Succinate  (cytosol)
   Genes: WP_073013694.1 and WP_073013695.1

9. Benzoate 1,2-dioxygenase, EC 1.14.12.10
   H+ + NADH + O2 + Benzoate → NAD+ + Cis-1,2-Dihydroxycyclohexa-3,5-diene-1-carboxylate  (cytosol)

10. 1,2-dihydrodihydroxybenzoate dehydrogenase, EC 1.3.1.25
   NAD+ + Cis-1,2-Dihydroxycyclohexa-3,5-diene-1-carboxylate → CO2 + NADH + Catechol  (cytosol)
   Genes: WP_073014303.1

11. Dehydroshikimate dehydratase, EC 4.2.1.118
   3-Dehydroshikimate → H2O + 3,4-Dihydroxybenzoate  (cytosol)
   Genes: WP_073014060.1

12. Feruloyl coenzyme A synthetase  AMP forming, EC 6.2.1.34
   ATP + CoA + Ferulate → AMP + Diphosphate + Feruloyl-CoA  (cytosol)
   Genes: WP_073013957.1

13. Enoyl coa hydratasealdolase, EC 4.1.2.41
   H2O + Feruloyl-CoA → Acetyl-CoA + Vanillin  (cytosol)

Genes: WP_073013694.1, WP_073013695.1, WP_073013957.1, WP_073014320.1, WP_073014324.1, WP_073014303.1, WP_073014060.1, WP_073014323.1, WP_073014319.1, WP_073014321.1, WP_073014322.1